Organism: Luteibacter anthropi. Proteins placed by automatic annotation (unreviewed entries).

Sub-pathway: D-ribose 5-phosphate from beta-D-ribopyranose
Step 1 of 2: D-ribose pyranase (EC 5.4.99.62). Genes: rbsD (HBF25_00990, A0A7X5ZGR3)
  beta-D-ribopyranose = beta-D-ribofuranose [RHEA:25432]
Step 2 of 2: ribokinase (EC 2.7.1.15). Genes: rbsK (HBF25_00995, A0A7X5ZGP4)
  D-ribose + ATP = D-ribose 5-phosphate + ADP + H(+) [RHEA:13697]

Pathway: D-ribose degradation (carbohydrate metabolism) in Luteibacter anthropi.
